EMBL GEMs Lactobacillus acetotolerans NBRC 13120: Membrane Lipid Metabolism
Organism: Lactobacillus acetotolerans NBRC 13120
35 reactions and 11 genes.
The model file names no subsystems; reactions are grouped by the subsystem or pathway that their identifiers have in BiGG, VMH, KEGG or MetaCyc, so a group may be only a fragment of its pathway.

1. Acetyl-CoA C-acyltransferase (decanoyl-CoA) (r) (ACACT5r), EC 2.3.1.9
   3-Oxododecanoyl-CoA + CoA -> Acetyl-CoA + Decanoyl-CoA (n-C10:0CoA)  (cytosol)

2. Acetyl-CoA C-acetyltransferase (ACACT1r), EC 2.3.1.9
   2 Acetyl-CoA <-> Acetoacetyl-CoA + CoA  (cytosol)

3. 3-hydroxyacyl-CoA dehydrogenase (acetoacetyl-CoA) (HACD1), EC 1.1.1.35
   Acetoacetyl-CoA + H+ + NADH <-> (S)-3-Hydroxybutanoyl-CoA + NAD+  (cytosol)

4. 3-hydroxyacyl-CoA dehydratase (3-hydroxybutanoyl-CoA) (ECOAH1), EC 4.2.1.55
   (S)-3-Hydroxybutanoyl-CoA <-> Crotonoyl-CoA + H2O  (cytosol)
   Genes: WP_060459155.1

5. Acyl-CoA dehydrogenase (butanoyl-CoA) (ACOAD1f), EC 1.3.99.3
   Butanoyl-CoA + FAD <-> Crotonoyl-CoA + FADH2  (cytosol)

6. Acetyl-CoA C-acyltransferase (hexanoyl-CoA) (r) (ACACT3r), EC 2.3.1.9
   Acetyl-CoA + Hexanoyl-CoA (n-C6:0CoA) <-> 3-Oxooctanoyl-CoA + CoA  (cytosol)

7. 3-hydroxyacyl-CoA dehydrogenase (3-oxooctanoyl-CoA) (HACD3), EC 1.1.1.35
   3-Oxooctanoyl-CoA + H+ + NADH <-> (S)-3-Hydroxyoctanoyl-CoA + NAD+  (cytosol)

8. 3-hydroxyacyl-CoA dehydratase (3-hydroxyoctanoyl-CoA) (ECOAH3), EC 4.2.1.74
   (S)-3-Hydroxyoctanoyl-CoA <-> H2O + Trans-Oct-2-enoyl-CoA  (cytosol)
   Genes: WP_060459155.1

9. Acyl-CoA dehydrogenase (octanoyl-CoA) (ACOAD3f), EC 1.3.99.3
   FAD + Octanoyl-CoA (n-C8:0CoA) <-> FADH2 + Trans-Oct-2-enoyl-CoA  (cytosol)

10. Acetyl-CoA C-acyltransferase (tetradecanoyl-CoA) (r) (ACACT7r), EC 2.3.1.9
   Acetyl-CoA + Tetradecanoyl-CoA (n-C14:0CoA) <-> 3-Oxohexadecanoyl-CoA + CoA  (cytosol)

11. 3-hydroxyacyl-CoA dehydrogenase (3-oxohexadecanoyl-CoA) (HACD7), EC 1.1.1.35
   3-Oxohexadecanoyl-CoA + H+ + NADH <-> (S)-3-Hydroxyhexadecanoyl-CoA + NAD+  (cytosol)

12. 3-hydroxyacyl-CoA dehydratase (3-hydroxyhexadecanoyl-CoA) (ECOAH7), EC 4.2.1.74
   (S)-3-Hydroxyhexadecanoyl-CoA <-> H2O + Trans-Hexadec-2-enoyl-CoA  (cytosol)
   Genes: WP_060459155.1

13. 3-cis-2-trans-enoyl-CoA isomerase (CTECOAI7), EC 5.3.3.8
   Hexadecenoyl-CoA (n-C16:1CoA) <-> Trans-Hexadec-2-enoyl-CoA  (cytosol)
   Genes: WP_060459155.1

14. Acetyl-CoA acyltransferase (hexadecanoyl-CoA), (r) (ACACT8r)
   3-Oxooctadecanoyl-CoA + CoA <-> Acetyl-CoA + Palmitoyl-CoA (n-C16:0CoA)  (cytosol)

15. Acetyl-CoA carboxylase (ACCOAC), EC 6.4.1.2
   Acetyl-CoA + ATP + Bicarbonate -> ADP + H+ + Malonyl-CoA + Phosphate  (cytosol)
   Genes: accB and accA and LA749_RS03305 and WP_060459331.1

16. Malonyl-CoA-ACP transacylase (MCOATA), EC 2.3.1.86
   Acyl carrier protein + Malonyl-CoA <-> CoA + Malonyl-[acyl-carrier protein]  (cytosol)
   Genes: LA749_RS03275 or WP_060459168.1 or WP_060459704.1 or (LA749_RS03275 and WP_060459347.1)

17. Beta-ketoacyl-ACP synthase (KAS14), EC 2.3.1.86
   Acetyl-ACP + H+ + Malonyl-[acyl-carrier protein] -> Acyl carrier protein + Acetoacetyl-ACP + CO2  (cytosol)
   Genes: fabF or LA749_RS03265

18. Acetyl-CoA ACP transacylase (ACOATA), EC 2.3.1.86
   Acyl carrier protein + Acetyl-CoA <-> Acetyl-ACP + CoA  (cytosol)
   Genes: LA749_RS03265 or (LA749_RS03265 and WP_060459347.1)

19. Beta-ketoacyl-ACP synthase (2) (KAS15), EC 2.3.1.180
   Acetyl-CoA + H+ + Malonyl-[acyl-carrier protein] -> Acetoacetyl-ACP + CO2 + CoA  (cytosol)
   Genes: LA749_RS03265

20. Malonyl-ACP decarboxylase (MACPD), EC 4.1.1.87
   H+ + Malonyl-[acyl-carrier protein] -> Acetyl-ACP + CO2  (cytosol)
   Genes: fabF or LA749_RS03265

21. Acyl-CoA dehydrogenase (decanoyl-CoA) (ACOAD4f), EC 1.3.99.3
   Decanoyl-CoA (n-C10:0CoA) + FAD <-> Trans-Dec-2-enoyl-CoA + FADH2  (cytosol)

22. 3-hydroxyacyl-CoA dehydratase (3-hydroxydecanoyl-CoA) (ECOAH4), EC 4.2.1.74
   (S)-3-Hydroxydecanoyl-CoA <-> Trans-Dec-2-enoyl-CoA + H2O  (cytosol)
   Genes: WP_060459155.1

23. Acyl-CoA dehydrogenase (dodecanoyl-CoA) (ACOAD5f), EC 1.3.99.3
   Dodecanoyl-CoA (n-C12:0CoA) + FAD -> Trans-Dodec-2-enoyl-CoA + FADH2  (cytosol)

24. 3-hydroxyacyl-CoA dehydratase (3-hydroxydodecanoyl-CoA) (ECOAH5), EC 4.2.1.74
   (S)-3-Hydroxydodecanoyl-CoA <-> Trans-Dodec-2-enoyl-CoA + H2O  (cytosol)
   Genes: WP_060459155.1

25. Acyl-CoA dehydrogenase (tetradecanoyl-CoA) (ACOAD6f), EC 1.3.99.3
   FAD + Tetradecanoyl-CoA (n-C14:0CoA) <-> FADH2 + Trans-Tetradec-2-enoyl-CoA  (cytosol)

26. 3-cis-2-trans-enoyl-CoA isomerase (CTECOAI6), EC 5.3.3.8
   Tetradecenoyl-CoA (n-C14:1CoA) <-> Trans-Tetradec-2-enoyl-CoA  (cytosol)
   Genes: WP_060459155.1

27. 3-hydroxyacyl-CoA dehydratase (3-hydroxytetradecanoyl-CoA) (ECOAH6), EC 4.2.1.74
   (S)-3-Hydroxytetradecanoyl-CoA <-> H2O + Trans-Tetradec-2-enoyl-CoA  (cytosol)
   Genes: WP_060459155.1

28. 3-cis-2-trans-enoyl-CoA isomerase (CTECOAI8), EC 5.3.3.8
   Octadecenoyl-CoA (n-C18:1CoA) <-> Trans-Octadec-2-enoyl-CoA  (cytosol)
   Genes: WP_060459155.1

29. 3-hydroxyacyl-CoA dehydratase (3-hydroxyoctadecanoyl-CoA) (ECOAH8), EC 4.2.1.134
   (S)-3-Hydroxyoctadecanoyl-CoA <-> H2O + Trans-Octadec-2-enoyl-CoA  (cytosol)
   Genes: WP_060459155.1

30. 3-hydroxyacyl-CoA dehydrogenase (3-oxohexanoyl-CoA) (HACD2), EC 1.1.1.35
   3-Oxohexanoyl-CoA + H+ + NADH <-> (S)-3-Hydroxyhexanoyl-CoA + NAD+  (cytosol)

31. 3-hydroxyacyl-CoA dehydratase (3-hydroxyhexanoyl-CoA) (ECOAH2), EC 4.2.1.74
   (S)-3-Hydroxyhexanoyl-CoA <-> H2O + Trans-Hex-2-enoyl-CoA  (cytosol)
   Genes: WP_060459155.1

32. 3-hydroxyacyl-CoA dehydrogenase (3-oxodecanoyl-CoA) (HACD4), EC 1.1.1.35
   3-Oxodecanoyl-CoA + H+ + NADH <-> (S)-3-Hydroxydecanoyl-CoA + NAD+  (cytosol)

33. 3-hydroxyacyl-CoA dehydrogenase (3-oxododecanoyl-CoA) (HACD5), EC 1.1.1.35
   3-Oxododecanoyl-CoA + H+ + NADH <-> (S)-3-Hydroxydodecanoyl-CoA + NAD+  (cytosol)

34. 3-hydroxyacyl-CoA dehydrogenase (3-oxotetradecanoyl-CoA) (HACD6), EC 1.1.1.35
   3-Oxotetradecanoyl-CoA + H+ + NADH <-> (S)-3-Hydroxytetradecanoyl-CoA + NAD+  (cytosol)

35. 3-hydroxyacyl-CoA dehydrogenase (3-oxooctadecanoyl-CoA), peroxisomal (HACD8), EC 1.1.1.35
   3-Oxooctadecanoyl-CoA + H+ + NADH <-> (S)-3-Hydroxyoctadecanoyl-CoA + NAD+  (cytosol)